Pathway: Flagellar assembly - Chlamydia muridarum Nigg
KEGG pathway cmu02040
Organism: Chlamydia muridarum Nigg (Prokaryotes > Bacteria > Chlamydiota > Chlamydia)
Derived from the reference map by orthology, which does not show that the pathway is active here.
Class: Cellular Processes > Cell motility

Genes:
  TC_0330: flagellar biosynthesis protein FlhA [K02400]
  TC_0331: RNA polymerase sigma factor FliA [K02405]
  TC_0092: flagellar M-ring protein FliF [K02409]
  TC_0091: flagellar assembly protein FliH [K02411]
  TC_0090: virulence ATPase, putative [K02412; EC 7.4.2.8]
  sctQ (TC_0043): flagellar motor switch protein FliN [K02417]
  rpoD (TC_0905): RNA polymerase primary sigma factor [K03086]
  TC_0899: RNA polymerase sigma-54 factor [K03092]
